Organism: Vagococcus silagei. Proteins placed by automatic annotation (unreviewed entries).

Sub-pathway: (R)-pantoate from 3-methyl-2-oxobutanoate
Step 2 of 2: 2-dehydropantoate 2-reductase (EC 1.1.1.169). Genes: ESZ54_06715 (A0A4S3B4J9), ESZ54_00380 (A0A4S3B8T4)
  (R)-pantoate + NADP(+) = 2-dehydropantoate + NADPH + H(+) [RHEA:16233]

Pathway: (R)-pantothenate biosynthesis (cofactor biosynthesis) in Vagococcus silagei.
